Carbohydrate-active enzymes of one genome, by CAZy family (locus or protein name [GenBank protein]).
Glycoside Hydrolases (GH) in 47 proteins; GlycosylTransferases (GT) in 52 proteins; Polysaccharide Lyases (PL) in 9 proteins; Carbohydrate Esterases (CE) in 3 proteins; Carbohydrate-Binding Modules (CBM) in 11 proteins

GH1 (1): QSV08_13745 [WRI28283.1]
GH2 (2): QSV08_06180 [WRI30831.1]; QSV08_02740 [WRI30160.1]
GH3 (3): QSV08_09525 (BglX) [WRI31474.1]; QSV08_08740 [WRI31329.1]; QSV08_08585 [WRI31298.1]
GH5 (2): QSV08_10045 [WRI31578.1]; QSV08_02030 [WRI30020.1]
GH10 (2): QSV08_07475 [WRI31084.1]; QSV08_12430 [WRI28031.1]
GH13 (4): QSV08_03800 [WRI30367.1]; QSV08_17230 [WRI28950.1]; QSV08_00060 (PulA) [WRI29648.1]; QSV08_18425 [WRI29185.1]
GH15 (2): QSV08_03495 [WRI30308.1]; QSV08_09320 [WRI31433.1]
GH16 (2): QSV08_07180 [WRI31026.1]; QSV08_19780 [WRI29449.1]
GH20 (1): QSV08_10560 [WRI27667.1]
GH23 (1): QSV08_03625 [WRI30334.1]
GH23+CBM50+CBM50 (1): QSV08_16110 [WRI28737.1]
GH26 (1): QSV08_12435 [WRI28032.1]
GH31 (2): QSV08_01350 [WRI29893.1]; QSV08_19575 [WRI29408.1]
GH32 (1): QSV08_18730 [WRI29244.1]
GH43 (1): QSV08_07465 [WRI31082.1]
GH63 (1): QSV08_14695 [WRI28464.1]
GH65 (1): QSV08_18420 [WRI29184.1]
GH73+CBM50 (1): QSV08_19925 [WRI29477.1]
GH85 (1): QSV08_01800 [WRI29978.1]
GH88 (1): QSV08_11085 [WRI27769.1]
GH109 (2): QSV08_19635 [WRI29420.1]; QSV08_13715 [WRI28277.1]
GH110 (2): QSV08_19455 [WRI29384.1]; QSV08_19480 [WRI29389.1]
GH113 (1): QSV08_19040 [WRI29303.1]
GH114 (1): QSV08_14225 [WRI28373.1]
GH127 (2): QSV08_19770 [WRI29447.1]; QSV08_19775 [WRI29448.1]
GH130 (1): QSV08_02005 [WRI30016.1]
GH171 (1): QSV08_11900 [WRI31718.1]
GHnc (2): QSV08_11485 [WRI27845.1]; QSV08_11450 [WRI27838.1]
GT1 (1): QSV08_13740 [WRI28282.1]
GT2 (20): QSV08_10030 [WRI31575.1]; QSV08_10490 [WRI31663.1]; QSV08_03590 [WRI30327.1]; QSV08_03210 [WRI30252.1]; QSV08_06020 [WRI30799.1]; QSV08_08025 [WRI31191.1]; QSV08_10060 [WRI31581.1]; QSV08_07165 [WRI31023.1]; QSV08_13985 [WRI31725.1]; QSV08_02945 [WRI30200.1]; QSV08_04180 [WRI30441.1]; QSV08_18660 [WRI29231.1]; QSV08_10610 [WRI27676.1]; QSV08_18110 [WRI29122.1]; QSV08_10605 [WRI27675.1]; QSV08_12675 [WRI28079.1]; QSV08_15970 [WRI28710.1]; QSV08_18710 [WRI29241.1]; QSV08_18665 [WRI29232.1]; QSV08_15100 [WRI28542.1]
GT4 (12): QSV08_08510 [WRI31283.1]; QSV08_08505 [WRI31282.1]; QSV08_04870 [WRI30574.1]; QSV08_04855 [WRI30571.1]; QSV08_08520 (fragment) [WRI31285.1]; QSV08_08580 (BshA) [WRI31297.1]; QSV08_08525 (fragment) [WRI31286.1]; QSV08_13945 [WRI28322.1]; QSV08_13925 (fragment) [WRI28318.1]; QSV08_13950 [WRI28323.1]; QSV08_14065 [WRI28344.1]; QSV08_13930 [WRI28319.1]
GT5 (2): QSV08_12075 [WRI27960.1]; QSV08_17625 (fragment) [WRI29029.1]
GT9 (1): QSV08_15935 [WRI31735.1]
GT19 (1): QSV08_18805 (LpxB) [WRI29258.1]
GT20 (1): QSV08_03490 [WRI30307.1]
GT26 (2): QSV08_13970 [WRI28327.1]; QSV08_14050 [WRI28342.1]
GT28 (1): QSV08_20790 (MurG) [WRI29636.1]
GT30 (1): QSV08_13425 [WRI28220.1]
GT51 (2): QSV08_00915 [WRI29808.1]; QSV08_15690 [WRI28658.1]
GT113 (1): QSV08_10595 (fragment) [WRI27673.1]
GT119 (2): QSV08_18845 (RodA) [WRI29265.1]; QSV08_20785 [WRI29635.1]
GTnc (5): QSV08_10050 [WRI31579.1]; QSV08_10065 [WRI31582.1]; QSV08_08120 [WRI31210.1]; QSV08_05980 [WRI30791.1]; QSV08_16010 (PseG) [WRI28718.1]
PL6 (3): QSV08_19310 [WRI29355.1]; QSV08_19330 [WRI29359.1]; QSV08_19340 [WRI29361.1]
PL7 (4): QSV08_05845 [WRI30764.1]; QSV08_20150 [WRI29516.1]; QSV08_20155 [WRI29517.1]; QSV08_19335 [WRI29360.1]
PL17 (1): QSV08_19325 [WRI29358.1]
PL38 (1): QSV08_19085 [WRI29312.1]
CE11 (1): QSV08_06305 [WRI30855.1]
CE14 (1): QSV08_06575 (Bshb1) [WRI30907.1]
CE20 (1): QSV08_01975 [WRI30011.1]
CBM48+GH13 (2): QSV08_01345 (GlgB) [WRI29892.1]; QSV08_19150 [WRI29324.1]
CBM50 (1): QSV08_01395 [WRI29901.1]
CBM50+CBM50+CBM50+CBM50 (1): QSV08_01130 [WRI29850.1]
CBM103+GH16+CBM102+GH16 (1): QSV08_13435 [WRI28222.1]
CBMnc (2): QSV08_10455 [WRI31656.1]; QSV08_13770 [WRI28288.1]
CBMnc+GH78 (1): QSV08_18675 [WRI29234.1]

This is Maribacter sp. BPC-D8.